Benzoate degradation in Mycolicibacterium smegmatis MC2 155
Subsystem of KBase model GCF_000015005.1, a genome-scale metabolic model of Mycolicibacterium smegmatis MC2 155. It holds 9 reactions and 16 genes.
The model file names no subsystems; reactions are grouped by the subsystem or pathway that their identifiers have in BiGG, VMH, KEGG or MetaCyc, so a group may be only a fragment of its pathway.

reaction | equation | compartment | EC | gene rule | PMID
rxn01452_c0: (S)-3-Hydroxybutanoyl-CoA:NADP+ oxidoreductase | NADP + (S)-3-Hydroxybutyryl-CoA <=> NADPH + H+ + Acetoacetyl-CoA | cytosol | 1.1.1.157 | MSMEG_4110 and MSMEG_4116 and MSMEG_0912 and MSMEG_4115 | -
rxn03897_c0: benzoate 1,2-dioxygenase | NADH + O2 + H+ + Benzoate => NAD + cis-1,2-dihydroxybenzoate | cytosol | 1.14.12.10 | MSMEG_1907 or MSMEG_1908 | -
rxn00584_c0: (1R,6S)-1,6-dihydroxycyclohexa-2,4-diene-1-carboxylate:NAD+ oxidoreductase (decarboxylating) | NAD + cis-1,2-dihydroxybenzoate => NADH + CO2 + Catechol | cytosol | 1.3.1.25 | MSMEG_1906 | -
rxn00588_c0: Catechol:oxygen 1,2-oxidoreductase(decyclizing) | O2 + Catechol => 2 H+ + cis,cis-Muconate | cytosol | 1.13.11.1 | MSMEG_1911 | -
rxn01192_c0: Protocatechuate:oxygen 3,4-oxidoreductase (decyclizing) | O2 + Protocatechuate => 2 H+ + 3-Carboxy-cis,cis-muconate | cytosol | 1.13.11.3 | MSMEG_2602 or MSMEG_2601 | -
rxn02369_c0: 2-Carboxy-2,5-dihydro-5-oxofuran-2-acetate lyase (decyclizing) | 4-Carboxymuconolactone <=> H+ + 3-Carboxy-cis,cis-muconate | cytosol | 5.5.1.2 | MSMEG_2603 | -
rxn02483_c0: 4-Carboxymuconolactone carboxy-lyase | H+ + 4-Carboxymuconolactone => CO2 + 3-oxoadipate-enol-lactone | cytosol | 4.1.1.44 | MSMEG_5814 and MSMEG_6797 and MSMEG_2604 and MSMEG_6150 | -
rxn02144_c0: 4-Carboxymethylbut-3-en-4-olide enol-lactonohydrolase | H2O + 3-oxoadipate-enol-lactone => H+ + 3-Oxoadipate | cytosol | 3.1.1.24 | MSMEG_1897 and MSMEG_2604 | -
rxn03898_c0: rxn03898 | NADPH + O2 + H+ + Benzoate => NADP + cis-1,2-dihydroxybenzoate | cytosol | 1.14.12.10 | MSMEG_1907 or MSMEG_1908 | -

Genes: MSMEG_4110, MSMEG_4116, MSMEG_0912, MSMEG_4115, MSMEG_1906, MSMEG_1911, MSMEG_1907, MSMEG_1908, MSMEG_2602, MSMEG_2601, MSMEG_5814, MSMEG_6797, MSMEG_2604, MSMEG_6150, MSMEG_2603, MSMEG_1897